Archaella in Candidatus Pacearchaeota archaeon

Genome GCA_026016245.1 (Other_Archaea); 2 of 14 orthologous groups present.

- ArlJ, Archaellum membrane component ArlJ/FlaJ (COG1955): IB618_00300 (UZE94006.1, 277 aa), IB618_00305 (UZE94007.1, 425 aa)
- ArlK, Pre-archaellin peptidase ArlK/FlaK/PibD, includes N-terminal A24 peptidase domain (COG6082): IB618_03705 (UZE93842.1, 297 aa)
Not found in this genome: ArlA (COG1681), ArlH (COG2874), ArlD (COG3351), ArlC (COG3352), ArlF (COG3353), ArlG (COG3354), AbfR1 (COG3355), ArnR (COG4742), ArlX (COG6090), CheF (COG2469), EarA (COG3373), TbsP (COG6084)
